Tetrahydrofolate biosynthesis in Pseudomonas wadenswilerensis

Class: Cofactor biosynthesis. Proteins placed by automatic annotation (unreviewed entries).

Sub-pathway: 2-amino-4-hydroxy-6-hydroxymethyl-7,8-dihydropteridine diphosphate from 7,8-dihydroneopterin triphosphate
Step 3 of 4: dihydroneopterin aldolase (EC 4.1.2.25); 7,8-dihydroneopterin epimerase (EC 5.1.99.8). Genes: folB (CCOS864_00598, A0A380SV37)
  7,8-dihydroneopterin = 6-hydroxymethyl-7,8-dihydropterin + glycolaldehyde [RHEA:10540]
  7,8-dihydroneopterin = 7,8-dihydromonapterin [RHEA:45328]

Sub-pathway: 7,8-dihydrofolate from 2-amino-4-hydroxy-6-hydroxymethyl-7,8-dihydropteridine diphosphate and 4-aminobenzoate
Step 1 of 2: dihydropteroate synthase (EC 2.5.1.15). Genes: folP (CCOS864_00883, A0A380SU15)
  (7,8-dihydropterin-6-yl)methyl diphosphate + 4-aminobenzoate = 7,8-dihydropteroate + diphosphate [RHEA:19949]
Step 2 of 2: tetrahydrofolate synthase (EC 6.3.2.17); dihydrofolate synthase (EC 6.3.2.12). Genes: folC (CCOS864_01760, A0A380SYI0)
  (6S)-5,6,7,8-tetrahydrofolyl-(gamma-L-Glu)(n) + L-glutamate + ATP = (6S)-5,6,7,8-tetrahydrofolyl-(gamma-L-Glu)(n+1) + ADP + phosphate + H(+) [RHEA:10580]
  7,8-dihydropteroate + L-glutamate + ATP = 7,8-dihydrofolate + ADP + phosphate + H(+) [RHEA:23584]
  10-formyltetrahydrofolyl-(gamma-L-Glu)(n) + L-glutamate + ATP = 10-formyltetrahydrofolyl-(gamma-L-Glu)(n+1) + ADP + phosphate + H(+) [RHEA:51904]
  (6R)-5,10-methylenetetrahydrofolyl-(gamma-L-Glu)(n) + L-glutamate + ATP = (6R)-5,10-methylenetetrahydrofolyl-(gamma-L-Glu)(n+1) + ADP + phosphate + H(+) [RHEA:51912]

Sub-pathway: 5,6,7,8-tetrahydrofolate from 7,8-dihydrofolate
Step 1 of 1: dihydrofolate reductase (EC 1.5.1.3). Genes: dhfrIII (CCOS864_05298, A0A380T8I6)
  (6S)-5,6,7,8-tetrahydrofolate + NADP(+) = 7,8-dihydrofolate + NADPH + H(+) [RHEA:15009]

Not placed at a step:
Other members. Genes: CCOS864_00599 (A0A380SV86), folK (CCOS864_00904, A0A380SW69)
